Organism: Homo sapiens

Components:
1. ESYT2 (Extended synaptotagmin-2, UniProt A0FGR8)
2. CDKAL1 (Threonylcarbamoyladenosine tRNA methylthiotransferase, UniProt Q5VV42)
3. TNPO1 (Transportin-1, UniProt Q92973)

hu.MAP: huMAP3_08100.1
Evidence: machine learning method evidence used in automatic assertion (ECO:0008004)

Complex: Predicted complex CDKAL1-ESYT2-TNPO1
Complex Portal accession: CPX-17989